Protein lipoylation via exogenous pathway in Acanthaster planci

Class: Protein modification. Proteins placed by automatic annotation (unreviewed entries).

Other members. Genes: LOC110975397 (A0A8B7XTJ9)
